Pathway: Bacterial chemotaxis - Mariprofundus ferrinatatus
KEGG pathway mfn02030
Organism: Mariprofundus ferrinatatus (Prokaryotes > Bacteria > other Pseudomonadota > Mariprofundus)
Genes are placed on KEGG's reference pathway by orthology. The organism may not use every step.
Class: Cellular Processes > Cell motility

## Interactions and regulation (reference wiring, genes placed by orthology)
  Key: -> activation, -| inhibition, => induced expression, =| repressed expression, --- binding, -+- dissociation, ..> indirect effect, -/- lost interaction, ... state change.
  Ga0123462_2048 [cheA] -> Ga0123462_2052 [cheY]/Ga0123462_2056 [cheY]; Ga0123462_2053 [cheB] (phosphorylation)
  Ga0123462_2053 [cheB] -> Ga0123462_2050 [mcp]/Ga0123462_2051 [mcp]/Ga0123462_2078 [mcp]; Ga0123462_0131 [aer]/Ga0123462_1356 [aer] (demethylation, inhibition)
  Ga0123462_0131 [aer]/Ga0123462_1356 [aer] -> the complex of Ga0123462_2049 [cheW] + Ga0123462_2048 [cheA]
  Ga0123462_2050 [mcp]/Ga0123462_2051 [mcp]/Ga0123462_2078 [mcp] -> the complex of Ga0123462_2049 [cheW] + Ga0123462_2048 [cheA]
  Ga0123462_2052 [cheY]/Ga0123462_2056 [cheY] ..> the complex of Ga0123462_2070 [fliN] + Ga0123462_2069 [fliM] + Ga0123462_2083 [fliG]
  the complex of Ga0123462_2070 [fliN] + Ga0123462_2069 [fliM] + Ga0123462_2083 [fliG] ..> the complex of Ga0123462_2065 [motA]/Ga0123462_2093 [motA] + Ga0123462_2066 [motB]/Ga0123462_2067 [motB]/Ga0123462_2094 [motB]
  Ga0123462_0204 [cheR]/Ga0123462_2054 [cheR] -> Ga0123462_2050 [mcp]/Ga0123462_2051 [mcp]/Ga0123462_2078 [mcp]; Ga0123462_0131 [aer]/Ga0123462_1356 [aer] (methylation, inhibition)
  Ga0123462_2055 [cheX] -| Ga0123462_2052 [cheY]/Ga0123462_2056 [cheY] (dephosphorylation)
  Ga0123462_2070 [fliN] -| Ga0123462_2052 [cheY]/Ga0123462_2056 [cheY] (dephosphorylation)

## Genes
  Ga0123462_2050: Methyl-accepting chemotaxis protein [K03406]
  Ga0123462_2051: Methyl-accepting chemotaxis protein [K03406]
  Ga0123462_2078: Methyl-accepting chemotaxis protein [K03406]
  Ga0123462_0131: methyl-accepting chemotaxis sensory transducer with Pas/Pac sensor [K03776]
  Ga0123462_1356: methyl-accepting chemotaxis sensory transducer with Pas/Pac sensor [K03776]
  Ga0123462_2048: two-component system, chemotaxis family, sensor kinase CheA [K03407; EC 2.7.13.3]
  Ga0123462_2049: CheW protein [K03408]
  Ga0123462_2052: two-component system, chemotaxis family, response regulator CheY [K03413]
  Ga0123462_2056: two-component system, chemotaxis family, response regulator CheY [K03413]
  Ga0123462_2055: chemotaxis protein CheX [K03409]
  Ga0123462_2053: response regulator receiver modulated CheB methylesterase [K03412; EC 3.1.1.61, 3.5.1.44]
  Ga0123462_0204: chemotaxis protein methyltransferase CheR [K00575; EC 2.1.1.80]
  Ga0123462_2054: chemotaxis protein methyltransferase CheR [K00575; EC 2.1.1.80]
  Ga0123462_2083: flagellar motor switch protein FliG [K02410]
  Ga0123462_2069: flagellar motor switch protein FliM [K02416]
  Ga0123462_2070: flagellar motor switch protein FliN/FliY [K02417]
  Ga0123462_2065: chemotaxis protein MotA [K02556]
  Ga0123462_2093: chemotaxis protein MotA [K02556]
  Ga0123462_2066: chemotaxis protein MotB [K02557]
  Ga0123462_2067: chemotaxis protein MotB [K02557]
  Ga0123462_2094: chemotaxis protein MotB [K02557]
